Organism: Mus musculus (translated from human by orthology)
Evidence: text mining, prediction, high-throughput screens or automatic expansion of pathway diagrams; not curated as such by hand

Text-mined or predicted regulation:
- Transcription factors without a cited paper, each regulates transcription of [this gene product]: Cebpa, Ctcf, E2f1, Egr1, Fos, Gata2, Sox2, Stat1, Tfap2c, Tp53 [PAZAR, DoRothEA confidence D]

Target: Scn10a
Identifier: K3W4P8